Organism: Rhodovulum kholense. Proteins placed by automatic annotation (unreviewed entries).

Member: tRNA-guanosine(34) preQ1 transglycosylase (EC 2.4.2.29). Genes: tgt (C8N38_103315, A0A8E3ARK9)
  7-aminomethyl-7-carbaguanine + guanosine(34) in tRNA = 7-aminomethyl-7-carbaguanosine(34) in tRNA + guanine [RHEA:24104]
Member: S-adenosylmethionine:tRNA ribosyltransferase-isomerase (EC 2.4.99.17). Genes: queA (C8N38_101343, A0A8E3ASB2)
  7-aminomethyl-7-carbaguanosine(34) in tRNA + S-adenosyl-L-methionine = epoxyqueuosine(34) in tRNA + adenine + L-methionine + 2 H(+) [RHEA:32155]
Member: epoxyqueuosine reductase (EC 1.17.99.6). Genes: queG (C8N38_12140, A0A8E2VIF1)
  epoxyqueuosine(34) in tRNA + AH2 = queuosine(34) in tRNA + A + H2O [RHEA:32159]

Pathway: tRNA-queuosine biosynthesis (trna modification) in Rhodovulum kholense.
